Organism: Oryza brachyantha
Source: MapMan bin assignment (PLAZA 5.0)

Genes assigned to this bin (3):
- LOC102715892 (glyoxysomal fatty acid beta-oxidation multifunctional protein MFP-a)
- LOC102721898 (peroxisomal fatty acid beta-oxidation multifunctional protein)
- OB05G21410

MapMan bin: Lipid metabolism > lipid degradation > fatty acid degradation > core beta-oxidation > multifunctional enzyme (MFP)
Identifier: 5.7.3.2.2
Parent bin: Lipid metabolism > lipid degradation > fatty acid degradation > core beta-oxidation
